Organism: Glycine max
Source: MapMan bin assignment (MapMan store resource 533)

Genes assigned to this bin (35):
LOC100787749 LOC100809878 LOC100797720 LOC100798855 LOC100803700 LOC100815751 LOC100796018 LOC100776143 LOC100801233 LOC100306638 LOC100794464 LOC100810862 CIB1 LOC100801930 LOC100790417 LOC100777509 LOC100783810 LOC100810945 glyma.17g212900 LOC100787699 LOC100777819 LOC100794893 LOC100806696 LOC100812081 LOC102662483
LOC100799133 PTF1 LOC100784478 LOC100782014 LOC100777160 LOC100806942 LOC100799646 LOC100778795 LOC100814124 LOC100819517

MapMan bin: External stimuli response > light > UV-A/blue light > cryptochrome-mediated photoperception > bHLH-XII-class regulatory cryptochrome-binding protein
Identifier: 26.1.2.1.3
Parent bin: External stimuli response > light > UV-A/blue light > cryptochrome-mediated photoperception
